# Ubiquinone and other terpenoid-quinone biosynthesis - Silvanigrella aquatica
KEGG pathway saqi00130
Organism: Silvanigrella aquatica (Prokaryotes > Bacteria > Bdellovibrionota > Silvanigrella)
Derived from the reference map by orthology, which does not show that the pathway is active here.
Class: Metabolism > Metabolism of cofactors and vitamins

Ubiquinone (UQ), also called coenzyme Q, and plastoquinone (PQ) are electron carriers in oxidative phosphorylation and photosynthesis, respectively. The quinoid nucleus of ubiquinone is derived from the shikimate pathway; 4-hydroxybenzoate is directly formed from chorismate in bacteria, while it can be formed from either chorismate or tyrosine in yeast. The following biosynthesis of terpenoid moiety involves reactions of prenylation, decarboxylation, and three hydroxylations alternating with three methylations. The order of these reactions are somewhat different between bacteria and yeast. Phylloquinone (vitamin K1), menaquinone (vitamin K2), and tocopherol (vitamin E) are fat-soluble vitamins. Phylloquinone is a compound present in all photosynthetic plants serving as a cofactor for photosystem I-mediated electron transport. Menaquinone is an obligatory component of the electron-transfer pathway in bacteria.

## Menaquinone biosynthesis, chorismate (+ polyprenyl-PP) => menaquinol (module M00116, partly present)
1. Chorismate <=> Isochorismate (R01717, EC 5.4.4.2). Catalysed by menaquinone-specific isochorismate synthase: AXG55_14015.
2. Isochorismate => 2-Succinyl-5-enolpyruvyl-6-hydroxy-3-cyclohexene-1-carboxylate. Isochorismate + 2-Oxoglutarate <=> 2-Succinyl-5-enolpyruvyl-6-hydroxy-3-cyclohexene-1-carboxylate + CO2 (R08165, EC 2.2.1.9). Catalysed by 2-succinyl-5-enolpyruvyl-6-hydroxy-3-cyclohexene-1-carboxylate synthase: AXG55_13645.
3. 2-Succinyl-5-enolpyruvyl-6-hydroxy-3-cyclohexene-1-carboxylate => (1R,6R)-6-Hydroxy-2-succinylcyclohexa-2,4-diene-1-carboxylate. 2-Succinyl-5-enolpyruvyl-6-hydroxy-3-cyclohexene-1-carboxylate <=> (1R,6R)-6-Hydroxy-2-succinylcyclohexa-2,4-diene-1-carboxylate + Pyruvate (R08166, EC 4.2.99.20). Catalysed by 2-succinyl-6-hydroxy-2,4-cyclohexadiene-1-carboxylate synthase: AXG55_00745.
4. (1R,6R)-6-Hydroxy-2-succinylcyclohexa-2,4-diene-1-carboxylate => 2-Succinylbenzoate. Reaction R04031. No gene is listed for this step.
5. 2-Succinylbenzoate => 2-Succinylbenzoyl-CoA. ATP + 2-Succinylbenzoate + CoA <=> AMP + Diphosphate + 2-Succinylbenzoyl-CoA (R04030, EC 6.2.1.26). Catalysed by o-succinylbenzoate---CoA ligase: AXG55_13890.
6. 2-Succinylbenzoyl-CoA <=> 1,4-Dihydroxy-2-naphthoyl-CoA. 2-Succinylbenzoyl-CoA <=> 1,4-Dihydroxy-2-naphthoyl-CoA + H2O (R07263, EC 4.1.3.36). Catalysed by naphthoate synthase: AXG55_13910.
7. 1,4-Dihydroxy-2-naphthoyl-CoA => 1,4-Dihydroxy-2-naphthoate. Reaction R07262. No gene is listed for this step.
8. 1,4-Dihydroxy-2-naphthoate + all-trans-Polyprenyl diphosphate => Demethylmenaquinol. all-trans-Polyprenyl diphosphate + 1,4-Dihydroxy-2-naphthoate <=> Demethylmenaquinol + Diphosphate + CO2 (R10757, EC 2.5.1.74). Catalysed by 1,4-dihydroxy-2-naphthoate polyprenyltransferase: AXG55_13905.
9. Demethylmenaquinol => Menaquinol. Demethylmenaquinol + S-Adenosyl-L-methionine <=> Menaquinol + S-Adenosyl-L-homocysteine (R09736, EC 2.1.1.163). Catalysed by demethylmenaquinone methyltransferase / 2-methoxy-6-polyprenyl-1,4-benzoquinol methylase: AXG55_05240, AXG55_10540.

## Further reactions
  2-Methoxy-6-all-trans-polyprenyl-1,4-benzoquinol => 5-Methoxy-2-methyl-3-(all-trans-polyprenyl)benzene-1,4-diol. S-Adenosyl-L-methionine + 2-Methoxy-6-all-trans-polyprenyl-1,4-benzoquinol <=> S-Adenosyl-L-homocysteine + 5-Methoxy-2-methyl-3-(all-trans-polyprenyl)benzene-1,4-diol (R09737, EC 2.1.1.201). Catalysed by demethylmenaquinone methyltransferase / 2-methoxy-6-polyprenyl-1,4-benzoquinol methylase: AXG55_05240, AXG55_10540.
  2-Polyprenyl-6-hydroxyphenol => 2-Polyprenyl-6-methoxyphenol. 2-Polyprenyl-6-hydroxyphenol + S-Adenosyl-L-methionine <=> 2-Polyprenyl-6-methoxyphenol + S-Adenosyl-L-homocysteine (R08769, EC 2.1.1.222). Catalysed by 2-polyprenyl-6-hydroxyphenyl methylase / 3-demethylubiquinone-9 3-methyltransferase: AXG55_00835.
  3-Demethylubiquinol => Ubiquinol. S-Adenosyl-L-methionine + 3-Demethylubiquinol <=> S-Adenosyl-L-homocysteine + Ubiquinol (R12657, EC 2.1.1.64). Catalysed by 2-polyprenyl-6-hydroxyphenyl methylase / 3-demethylubiquinone-9 3-methyltransferase: AXG55_00835.
  3-(4-Hydroxyphenyl)pyruvate => Homogentisate. 3-(4-Hydroxyphenyl)pyruvate + Oxygen <=> Homogentisate + CO2 (R02521, EC 1.13.11.27). Catalysed by 4-hydroxyphenylpyruvate dioxygenase: AXG55_14360.
  2-Polyprenyl-6-methoxy-1,4-benzoquinone + S-Adenosyl-L-methionine <=> 2-Polyprenyl-3-methyl-6-methoxy-1,4-benzoquinone + S-Adenosyl-L-homocysteine (R08774). Catalysed by demethylmenaquinone methyltransferase / 2-methoxy-6-polyprenyl-1,4-benzoquinol methylase: AXG55_05240, AXG55_10540.
